# Nitrogen metabolism - Verrucomicrobium sp. GAS474
KEGG pathway veg00910
Organism: Verrucomicrobium sp. GAS474 (Prokaryotes > Bacteria > Verrucomicrobiota > Verrucomicrobium)
The steps and any description are KEGG's general ones. This genome's genes are matched to them by orthology.
Class: Metabolism > Energy metabolism

Reactions:
- Nitrite => Ammonia. Ammonia + 2 H2O + 6 Oxidized ferredoxin <=> Nitrite + 6 Reduced ferredoxin + 6 H+ (R00790, EC 1.7.7.1). Catalysed by ferredoxin-nitrite reductase: SAMN05444156_0090, SAMN05444156_1033.
- Ammonia => L-Glutamine. ATP + L-Glutamate + Ammonia <=> ADP + Orthophosphate + L-Glutamine (R00253, EC 6.3.1.2). Catalysed by glutamine synthetase: SAMN05444156_1053.
- L-Glutamine => L-Glutamate. 2 L-Glutamate + 2 Oxidized ferredoxin <=> L-Glutamine + 2-Oxoglutarate + 2 Reduced ferredoxin + 2 H+ (R00021, EC 1.4.7.1). Catalysed by glutamate synthase (ferredoxin): SAMN05444156_1493.
- L-Glutamate <=> Ammonia. L-Glutamate + NAD+ + H2O <=> 2-Oxoglutarate + Ammonia + NADH + H+ (R00243, EC 1.4.1.3). Catalysed by glutamate dehydrogenase (NAD(P)+): SAMN05444156_0263.
- L-Glutamate <=> Ammonia. L-Glutamate + NADP+ + H2O <=> 2-Oxoglutarate + Ammonia + NADPH + H+ (R00248, EC 1.4.1.3). Catalysed by glutamate dehydrogenase (NAD(P)+): SAMN05444156_0263.
- CO2 => HCO3-. HCO3- + H+ <=> CO2 + H2O (R10092, EC 4.2.1.1). Catalysed by carbonic anhydrase: SAMN05444156_2591.
- HCO3- + Cyanate => Carbamate. Cyanate + H+ + HCO3- <=> CO2 + Carbamate (R03546, EC 4.2.1.104). Catalysed by cyanate lyase: SAMN05444156_1250.
- 2-Nitropropane => Nitrite. Ethylnitronate + Oxygen + Reduced FMN <=> Acetaldehyde + Nitrite + FMN + H2O (R00025, EC 1.13.12.16). Catalysed by nitronate monooxygenase: SAMN05444156_1594.

Other genes on the map:
- SAMN05444156_0163: nitrate/nitrite transport system substrate-binding protein [K15576]
- SAMN05444156_1996: NitT/TauT family transport system ATP-binding protein/bicarbonate transport system ATP-binding protein/nitrate/nitrite transport system ATP-binding protein [K15576]
- SAMN05444156_0162: nitrate/nitrite transport system permease protein [K15577]
- SAMN05444156_0160: nitrate/nitrite transport system ATP-binding protein/nitrate/nitrite transport system ATP-binding protein [K15579]
